Organism: Mangrovimonas YM274, genome GCF_030908385.1 (Bacteroidota); 5 of 8 orthologous groups of one pathway present.

- PlsC, 1-acyl-sn-glycerol-3-phosphate acyltransferase (COG0204; EC 2.3.1.51): RBH95_RS00400 (WP_307900764.1, 244 aa), RBH95_RS00595 (WP_307900802.1, 246 aa), RBH95_RS03750 (WP_307901386.1, 1229 aa), RBH95_RS06390 (WP_307901852.1, 343 aa), RBH95_RS10010 (WP_307899452.1, 182 aa), RBH95_RS11150 (WP_307899667.1, 265 aa)
- Cls, Phosphatidylserine/phosphatidylglycerophosphate/cardiolipin synthase (COG1502; EC 2.7.8.8): RBH95_RS06235 (WP_307901822.1, 486 aa), RBH95_RS13485 (WP_307900098.1, 396 aa)
- Psd, Phosphatidylserine decarboxylase (COG0688; EC 4.1.1.65): RBH95_RS12565 (WP_307899938.1, 216 aa)
- PgsA, Phosphatidylglycerophosphate synthase (COG0558; EC 2.7.8.5): RBH95_RS06690 (WP_307901906.1, 196 aa)
- PgpB, Membrane-associated phospholipid phosphatase (COG0671; EC 3.1.3.27): RBH95_RS05500 (WP_307901694.1, 188 aa), RBH95_RS11490 (WP_307899732.1, 250 aa)
Not found in this genome: PlsB (COG2937), CdsA (COG0575), PgpA (COG1267)

Pathway or system: Phospholipid biosynthesis.
